# Arginine biosynthesis - Phytophthora infestans
KEGG pathway pif00220
Organism: Phytophthora infestans (Eukaryotes > Protists > Stramenopiles > Oomycetes)
The steps and any description are KEGG's general ones. This genome's genes are matched to them by orthology.
Class: Metabolism > Amino acid metabolism

Ornithine biosynthesis, glutamate => ornithine (module M00028, complete in this genome):
Step 1: L-Glutamate => N-Acetyl-L-glutamate. Acetyl-CoA + L-Glutamate <=> CoA + N-Acetyl-L-glutamate (R00259, EC 2.3.1.1). Catalysed by glutamate N-acetyltransferase / amino-acid N-acetyltransferase: PITG_04698; amino-acid N-acetyltransferase: PITG_01564.
Step 2: N-Acetyl-L-glutamate => N-Acetyl-L-glutamate 5-phosphate. ATP + N-Acetyl-L-glutamate <=> ADP + N-Acetyl-L-glutamate 5-phosphate (R02649, EC 2.7.2.8). Catalysed by N-acetyl-gamma-glutamyl-phosphate reductase / acetylglutamate kinase: PITG_03101.
Step 3: N-Acetyl-L-glutamate 5-phosphate => N-Acetyl-L-glutamate 5-semialdehyde. N-Acetyl-L-glutamate 5-semialdehyde + Orthophosphate + NADP+ <=> N-Acetyl-L-glutamate 5-phosphate + NADPH + H+ (R03443, EC 1.2.1.38). Catalysed by N-acetyl-gamma-glutamyl-phosphate reductase / acetylglutamate kinase: PITG_03101.
Step 4: N-Acetyl-L-glutamate 5-semialdehyde => N-Acetylornithine. N-Acetylornithine + 2-Oxoglutarate <=> N-Acetyl-L-glutamate 5-semialdehyde + L-Glutamate (R02283, EC 2.6.1.11). Catalysed by acetylornithine aminotransferase: PITG_12053.
Step 5: N-Acetylornithine => L-Ornithine. N-Acetylornithine + H2O <=> Acetate + L-Ornithine (R00669, EC 3.5.1.14, 3.5.1.16). Catalysed by acetylornithine deacetylase: PITG_05858, PITG_05861; aminoacylase: PITG_00028, PITG_00029, PITG_02852. Alternatively: N-Acetylornithine + L-Glutamate <=> L-Ornithine + N-Acetyl-L-glutamate (R02282, EC 2.3.1.35). Catalysed by glutamate N-acetyltransferase / amino-acid N-acetyltransferase: PITG_04698.

Urea cycle (module M00029, partly present):
Step 1: Ammonia => Carbamoyl phosphate. 2 ATP + Ammonia + CO2 + H2O <=> 2 ADP + Orthophosphate + Carbamoyl phosphate (R00149, EC 6.3.4.16). Catalysed by carbamoyl-phosphate synthase (ammonia): PITG_03098.
Step 2: Carbamoyl phosphate + L-Ornithine => L-Citrulline. Reaction R01398. No gene is listed for this step.
Step 3: L-Citrulline + L-Aspartate => N-(L-Arginino)succinate. ATP + L-Citrulline + L-Aspartate <=> AMP + Diphosphate + N-(L-Arginino)succinate (R01954, EC 6.3.4.5). Catalysed by argininosuccinate synthase: PITG_05374.
Step 4: N-(L-Arginino)succinate => L-Arginine + Fumarate. N-(L-Arginino)succinate <=> Fumarate + L-Arginine (R01086, EC 4.3.2.1). Catalysed by argininosuccinate lyase: PITG_17786.
Step 5: L-Arginine => L-Ornithine + Urea. L-Arginine + H2O <=> L-Ornithine + Urea (R00551, EC 3.5.3.1). Catalysed by arginase: PITG_04851, PITG_22069.

Further reactions:
* N-Acetyl-L-citrulline => L-Citrulline. N-Acetyl-L-citrulline + H2O <=> Acetate + L-Citrulline (R09107, EC 3.5.1.16). Catalysed by acetylornithine deacetylase: PITG_05858, PITG_05861.
* Ammonia => L-Glutamine. ATP + L-Glutamate + Ammonia <=> ADP + Orthophosphate + L-Glutamine (R00253, EC 6.3.1.2). Catalysed by glutamine synthetase: PITG_14179, PITG_14180.
* L-Glutamate <=> Ammonia. L-Glutamate + NAD+ + H2O <=> 2-Oxoglutarate + Ammonia + NADH + H+ (R00243, EC 1.4.1.2). Catalysed by glutamate dehydrogenase: PITG_08802, PITG_11116, PITG_11926.
* L-Glutamate <=> Ammonia. L-Glutamate + NADP+ + H2O <=> 2-Oxoglutarate + Ammonia + NADPH + H+ (R00248, EC 1.4.1.4). Catalysed by glutamate dehydrogenase (NADP+): PITG_07671.
* Urea => Ammonia + HCO3-. Urea + 2 H2O <=> HCO3- + 2 Ammonia (R13420, EC 3.5.1.5). Catalysed by urease: PITG_00636.
* 2-Oxoglutarate => L-Glutamate. L-Alanine + 2-Oxoglutarate <=> Pyruvate + L-Glutamate (R00258, EC 2.6.1.2). Catalysed by alanine transaminase: PITG_03593, PITG_03599.
* 2-Oxoglutarate => L-Glutamate. L-Aspartate + 2-Oxoglutarate <=> Oxaloacetate + L-Glutamate (R00355, EC 2.6.1.1). Catalysed by aspartate aminotransferase, mitochondrial: PITG_02256.

Compounds on the reference map, across all species:
CO2; Ammonia; L-Glutamate; 2-Oxoglutarate; L-Aspartate; L-Arginine; L-Glutamine; L-Ornithine; Urea; Fumarate; Carbamoyl phosphate; HCO3-; L-Citrulline; N-Acetylornithine; N-Acetyl-L-glutamate; Urea-1-carboxylate; N-Acetyl-L-glutamate 5-semialdehyde; N-(L-Arginino)succinate; N-Acetyl-L-glutamate 5-phosphate; N-Acetyl-L-citrulline; LysW-L-glutamate; LysW-L-glutamyl 5-phosphate; LysW-L-glutamate 5-semialdehyde; LysW-L-ornithine

Modules complete in this genome:
* Ornithine biosynthesis, glutamate => ornithine (M00028)

Related pathways:
* Citrate cycle (TCA cycle); Pyrimidine metabolism; Alanine, aspartate and glutamate metabolism; Arginine and proline metabolism; D-Amino acid metabolism; Nitrogen metabolism
